External stimuli response > virus
Marchantia polymorpha, MapMan bin assignment (MapMan store resource 538)

Identifier: 26.11
Parent bin: External stimuli response
Child terms with annotated genes: External stimuli response > virus > tobamovirus multiplication (3); External stimuli response > virus > virus infection (2)

External stimuli response > virus > tobamovirus multiplication (3):
mapoly0007s0062 mapoly0009s0146 mapoly0129s0042

External stimuli response > virus > virus infection (2):
mapoly0060s0047, mapoly0013s0059
